Monobactam biosynthesis - Staphylococcus halotolerans
KEGG pathway stam00261
Organism: Staphylococcus halotolerans (Prokaryotes > Bacteria > Bacilli > Staphylococcus)
The steps and any description are KEGG's general ones. This genome's genes are matched to them by orthology.
Only part of this genome's gene assignments is listed here.
Class: Metabolism > Biosynthesis of other secondary metabolites

[Reactions]
  (2S,4S)-4-Hydroxy-2,3,4,5-tetrahydrodipicolinate => 2,3,4,5-Tetrahydrodipicolinate. 2,3,4,5-Tetrahydrodipicolinate + NAD+ + H2O <=> (2S,4S)-4-Hydroxy-2,3,4,5-tetrahydrodipicolinate + NADH + H+ (R04198, EC 1.17.1.8). Catalysed by 4-hydroxy-tetrahydrodipicolinate reductase: dapB (AAB980_002760).
  (2S,4S)-4-Hydroxy-2,3,4,5-tetrahydrodipicolinate => 2,3,4,5-Tetrahydrodipicolinate. 2,3,4,5-Tetrahydrodipicolinate + NADP+ + H2O <=> (2S,4S)-4-Hydroxy-2,3,4,5-tetrahydrodipicolinate + NADPH + H+ (R04199, EC 1.17.1.8). Catalysed by 4-hydroxy-tetrahydrodipicolinate reductase: dapB.

[Other genes on the map]
  AAB980_002770: aspartate-semialdehyde dehydrogenase [K00133; EC 1.2.1.11]
